Organism: Rattus norvegicus

Receptors in cell-cell communication lists:
1. [this ligand]: listed by ConnectomeDB2025; inferred from the human pair; PMID 25171406

Ligand: Pcdhb16